Organism: Rhizosphaericola mali. Proteins placed by automatic annotation (unreviewed entries).

Sub-pathway: protoheme from protoporphyrin-IX
Step 1 of 1: protoporphyrin ferrochelatase (EC 4.98.1.1); coproporphyrin ferrochelatase (EC 4.99.1.9). Genes: hemH (E0W69_013160, A0A5P2G721)
  heme b + 2 H(+) = protoporphyrin IX + Fe(2+) [RHEA:22584]
  Fe-coproporphyrin III + 2 H(+) = coproporphyrin III + Fe(2+) [RHEA:49572]

Pathway: protoheme biosynthesis (porphyrin-containing compound metabolism) in Rhizosphaericola mali.
